A KEGG organism pathway
Organism: Salarchaeum sp. JOR-1 (Prokaryotes > Archaea > Methanobacteriota > Salarchaeum)
Genes are placed on KEGG's reference pathway by orthology. The organism may not use every step.

[Reaction sequence 1]
1) Acetyl-CoA + Oxaloacetate <=> Citrate. Citrate + CoA <=> Acetyl-CoA + H2O + Oxaloacetate (R00351, EC 2.3.3.1, 2.3.3.5). Catalysed by citrate synthase: FQU85_05640.
2) Citrate <=> cis-Aconitate. Citrate <=> cis-Aconitate + H2O (R01325, EC 4.2.1.3). Catalysed by aconitate hydratase: FQU85_03665.
3) cis-Aconitate <=> Isocitrate. Isocitrate <=> cis-Aconitate + H2O (R01900, EC 4.2.1.3). Catalysed by aconitate hydratase: FQU85_03665.
4) Isocitrate => Glyoxylate. Isocitrate <=> Succinate + Glyoxylate (R00479, EC 4.1.3.1). Catalysed by isocitrate/methylisocitrate lyase: FQU85_05720.
5) Acetyl-CoA + Glyoxylate => (S)-Malate. L-Malyl-CoA <=> Acetyl-CoA + Glyoxylate (R00473, EC 4.1.3.24). Catalysed by bifunctional (S)-malyl-CoA lyase/thioesterase: FQU85_05715. Then: L-Malyl-CoA + H2O <=> (S)-Malate + CoA (R10612, EC 3.1.2.30). Catalysed by bifunctional (S)-malyl-CoA lyase/thioesterase: FQU85_05715.
6) (S)-Malate <=> Oxaloacetate. (S)-Malate + NAD+ <=> Oxaloacetate + NADH + H+ (R00342, EC 1.1.1.37). Catalysed by malate dehydrogenase: FQU85_04520.

[Reaction sequence 2]
1) Propanoyl-CoA => (S)-Methylmalonyl-CoA. ATP + Propanoyl-CoA + HCO3- <=> ADP + Orthophosphate + (S)-Methylmalonyl-CoA (R01859, EC 6.4.1.3). Catalysed by acetyl-CoA/propionyl-CoA/long-chain acyl-CoA carboxylase, biotin carboxylase, biotin carboxyl carrier protein: FQU85_12655; acetyl-CoA/propionyl-CoA carboxylase carboxyl transferase subunit: FQU85_12665; acetyl-CoA/propionyl-CoA carboxylase, PccX subunit: FQU85_12660.
2) (S)-Methylmalonyl-CoA => (R)-Methylmalonyl-CoA. (R)-Methylmalonyl-CoA <=> (S)-Methylmalonyl-CoA (R02765, EC 5.1.99.1). Catalysed by methylmalonyl-CoA/ethylmalonyl-CoA epimerase: mce (FQU85_11260).
3) (R)-Methylmalonyl-CoA <=> Succinyl-CoA (R00833, EC 5.4.99.2). Catalysed by methylmalonyl-CoA mutase, N-terminal domain: FQU85_01675, FQU85_11265; methylmalonyl-CoA mutase, C-terminal domain: FQU85_01595.

[Further reactions]
Acetyl-CoA => Acetoacetyl-CoA. 2 Acetyl-CoA <=> CoA + Acetoacetyl-CoA (R00238, EC 2.3.1.9). Catalysed by acetyl-CoA C-acetyltransferase: FQU85_01575, FQU85_08530, FQU85_08565, FQU85_10245.
(R)-3-Hydroxybutanoyl-CoA => Crotonoyl-CoA. (R)-3-Hydroxybutanoyl-CoA <=> Crotonoyl-CoA + H2O (R03027, EC 4.2.1.55). Catalysed by 3-hydroxybutyryl-CoA dehydratase: FQU85_00155.
(2S)-Ethylmalonyl-CoA <=> (2R)-Ethylmalonyl-CoA (R09979, EC 5.1.99.1). Catalysed by methylmalonyl-CoA/ethylmalonyl-CoA epimerase: mce.
D-Ribulose 1,5-bisphosphate => 2-Phosphoglycolate + 3-Phospho-D-glycerate. D-Ribulose 1,5-bisphosphate + Oxygen <=> 3-Phospho-D-glycerate + 2-Phosphoglycolate (R03140, EC 4.1.1.39). Catalysed by ribulose-bisphosphate carboxylase large chain: rbcL (FQU85_02710).
2-Phosphoglycolate => Glycolate. 2-Phosphoglycolate + H2O <=> Glycolate + Orthophosphate (R01334, EC 3.1.3.18). Catalysed by phosphoglycolate phosphatase: FQU85_12270; phosphoglycolate phosphatase: FQU85_01305.
Glyoxylate + L-Glutamate => 2-Oxoglutarate + Glycine. Glycine + 2-Oxoglutarate <=> Glyoxylate + L-Glutamate (R00372, EC 2.6.1.44). Catalysed by alanine-glyoxylate transaminase / serine-glyoxylate transaminase / serine-pyruvate transaminase: FQU85_12540.
Glyoxylate => Glycine. L-Alanine + Glyoxylate <=> Pyruvate + Glycine (R00369, EC 2.6.1.44). Catalysed by alanine-glyoxylate transaminase / serine-glyoxylate transaminase / serine-pyruvate transaminase: FQU85_12540.
Glycine => L-Serine. 5,10-Methylenetetrahydrofolate + Glycine + H2O <=> Tetrahydrofolate + L-Serine (R00945, EC 2.1.2.1). Catalysed by glycine hydroxymethyltransferase: FQU85_12470.
L-Serine + Glyoxylate <=> Hydroxypyruvate + Glycine (R00588, EC 2.6.1.45). Catalysed by alanine-glyoxylate transaminase / serine-glyoxylate transaminase / serine-pyruvate transaminase: FQU85_12540.
Glycine => Ammonia. Glycine + Tetrahydrofolate + NAD+ <=> 5,10-Methylenetetrahydrofolate + Ammonia + CO2 + NADH + H+ (R01221, EC 1.4.1.27). Catalysed by glycine cleavage system P protein (glycine dehydrogenase) subunit 1: FQU85_12780; glycine cleavage system P protein (glycine dehydrogenase) subunit 2: FQU85_12775; dihydrolipoyl dehydrogenase: lpdA (FQU85_03995); glycine cleavage system T protein (aminomethyltransferase): FQU85_03110, gcvT (FQU85_12790); glycine cleavage system H protein: gcvH (FQU85_12785).
Formate <=> CO2. Formate + NAD+ <=> H+ + CO2 + NADH (R00519, EC 1.17.1.9). Catalysed by formate dehydrogenase major subunit: FQU85_10985; formate dehydrogenase iron-sulfur subunit: FQU85_10980.
L-Glutamate => L-Glutamine. ATP + L-Glutamate + Ammonia <=> ADP + Orthophosphate + L-Glutamine (R00253, EC 6.3.1.2). Catalysed by glutamine synthetase: glnA (FQU85_05695).
L-Glutamine + 2-Oxoglutarate => L-Glutamate. 2 L-Glutamate + 2 Oxidized ferredoxin <=> L-Glutamine + 2-Oxoglutarate + 2 Reduced ferredoxin + 2 H+ (R00021, EC 1.4.7.1). Catalysed by glutamate synthase (ferredoxin): gltB (FQU85_01415).
D-Glycerate => 2-Phospho-D-glycerate. D-Glycerate + ATP <=> 2-Phospho-D-glycerate + ADP (R08572, EC 2.7.1.165). Catalysed by glycerate 2-kinase: FQU85_01925.
Acetate => Acetyl-CoA. ATP + Acetate + CoA <=> AMP + Diphosphate + Acetyl-CoA (R00235, EC 6.2.1.1). Catalysed by acetyl-CoA synthetase: FQU85_01215, acs (FQU85_05805), FQU85_05815, FQU85_08545, FQU85_11280.
N-Formylderivatives => Formate. 10-Formyltetrahydrofolate + H2O <=> Formate + Tetrahydrofolate (R00944, EC 3.5.1.10). Catalysed by formyltetrahydrofolate deformylase: FQU85_06470.

[Compounds on the reference map, across all species]
Oxygen; CO2; Ammonia; Pyruvate; Acetyl-CoA; L-Glutamate; 2-Oxoglutarate; Hydrogen peroxide; Acetate; Oxaloacetate; Glycine; Succinate; Glyoxylate; L-Aspartate; Formate; L-Glutamine; L-Serine; Succinyl-CoA; Propanoyl-CoA; Glycerone phosphate; Butanoyl-CoA; (S)-Malate; Citrate; Glycolate; Hydroxypyruvate; 3-Phospho-D-glycerate; Oxalate; D-Glycerate; Glycolaldehyde; Isocitrate; Oxalyl-CoA; Acetoacetyl-CoA; cis-Aconitate; meso-Tartaric acid; 2-Phospho-D-glycerate; (S)-Methylmalonyl-CoA; Formyl-CoA; Crotonoyl-CoA; Pentanoyl-CoA; (R,R)-Tartaric acid; Dihydroxyfumarate; 2-Phosphoglycolate; 4-Hydroxy-2-oxoglutarate; 2-Hydroxy-3-oxopropanoate; D-Ribulose 1,5-bisphosphate; (R)-Methylmalonyl-CoA; Ethylene glycol; Mesaconate; 3-Ethylmalate; 3-Oxalomalate; 3-Propylmalate; Formyl phosphate; 2-Hydroxy-3-oxoadipate; 2-Hydroxy-3-oxosuccinate; trans-2,3-Epoxysuccinate; (R)-3-Hydroxybutanoyl-CoA; L-threo-3-Methylaspartate; L-Malyl-CoA; Iminoaspartate; L-erythro-3-Methylmalyl-CoA; 2-Methylfumaryl-CoA; N-Formylderivatives; (2S)-Ethylmalonyl-CoA; (2S)-Methylsuccinyl-CoA; D-erythro-3-Hydroxyaspartate; (2R)-Ethylmalonyl-CoA; D-Ribulose 1-phosphate

This pathway is Glyoxylate and dicarboxylate metabolism - Salarchaeum sp. JOR-1.
KEGG pathway salr00630
Class: Metabolism > Carbohydrate metabolism

[Modules complete in this genome]
Glyoxylate cycle (M00012)
Propanoyl-CoA metabolism, propanoyl-CoA => succinyl-CoA (M00741)
Glycine cleavage system (M00621)
Pentose bisphosphate pathway (nucleoside degradation), archaea, nucleoside/NMP => 3-PGA/glycerone phosphate (M00968)

[Related pathways]
Glycolysis / Gluconeogenesis; Citrate cycle (TCA cycle); Pentose phosphate pathway; Ascorbate and aldarate metabolism; Fatty acid degradation; Purine metabolism; Alanine, aspartate and glutamate metabolism; Glycine, serine and threonine metabolism; Cysteine and methionine metabolism; Pyruvate metabolism; Carbon fixation by Calvin cycle; Vitamin B6 metabolism; Nitrogen metabolism
